L-histidine biosynthesis in Maridesulfovibrio salexigens DSM 2638

Class: Amino-acid biosynthesis. Proteins placed by automatic annotation (unreviewed entries).

Sub-pathway: L-histidine from 5-phospho-alpha-D-ribose 1-diphosphate
Step 1 of 9: ATP phosphoribosyltransferase (EC 2.4.2.17). Genes: hisG (Desal_3795, C6BUP6)
  1-(5-phospho-beta-D-ribosyl)-ATP + diphosphate = 5-phospho-alpha-D-ribose 1-diphosphate + ATP [RHEA:18473]
Step 3 of 9: phosphoribosyl-AMP cyclohydrolase (EC 3.5.4.19); phosphoribosyl-ATP diphosphatase (EC 3.6.1.31). Genes: hisI (Desal_3796, C6BUP7)
  1-(5-phospho-beta-D-ribosyl)-5'-AMP + H2O = 1-(5-phospho-beta-D-ribosyl)-5-[(5-phospho-beta-D-ribosylamino)methylideneamino]imidazole-4-carboxamide [RHEA:20049]
  1-(5-phospho-beta-D-ribosyl)-ATP + H2O = 1-(5-phospho-beta-D-ribosyl)-5'-AMP + diphosphate + H(+) [RHEA:22828]
Step 5 of 9: imidazole glycerol-phosphate synthase (EC 4.3.2.10). Genes: hisF (Desal_1309, C6C1X5)
  5-[(5-phospho-1-deoxy-D-ribulos-1-ylimino)methylamino]-1-(5-phospho-beta-D-ribosyl)imidazole-4-carboxamide + L-glutamine = D-erythro-1-(imidazol-4-yl)glycerol 3-phosphate + 5-amino-1-(5-phospho-beta-D-ribosyl)imidazole-4-carboxamide + L-glutamate + H(+) [RHEA:24793]
Step 7 of 9: histidinol-phosphate transaminase (EC 2.6.1.9). Genes: hisC (Desal_0178, C6BVN4)
  L-histidinol phosphate + 2-oxoglutarate = 3-(imidazol-4-yl)-2-oxopropyl phosphate + L-glutamate [RHEA:23744]
Step 9 of 9: histidinol dehydrogenase (EC 1.1.1.23). Genes: hisD (Desal_2020, C6BVA5)
  L-histidinol + 2 NAD(+) + H2O = L-histidine + 2 NADH + 3 H(+) [RHEA:20641]
